Cenps
Organism: Mus musculus (translated from human by orthology)
Evidence: text mining, prediction, high-throughput screens or automatic expansion of pathway diagrams; not curated as such by hand
Identifier: Q9D084
Protein name: Centromere protein S

Text-mined or predicted regulation:
- E2f4 (Transcription factor E2F4) regulates transcription of Cenps [ENCODE-proximal, HTRIdb, PAZAR, DoRothEA confidence D; PMID 17531812, 21247883]
- Ctcf (Transcriptional repressor CTCF) regulates transcription of Cenps [ENCODE-proximal, PAZAR, DoRothEA confidence D; PMID 21795385]
- Ets1 (Protein C-ets-1) regulates transcription of Cenps [PAZAR, DoRothEA confidence D; PMID 20019798]
- Hnf4a (Hepatocyte nuclear factor 4-alpha) regulates transcription of Cenps [PAZAR, DoRothEA confidence D; PMID 21646355]
- Transcription factors without a cited paper, each regulates transcription of Cenps: E2f6 [ENCODE-proximal]; Foxa1, Tfap2c [PAZAR, DoRothEA confidence D]; Rfx1 [ReMap, DoRothEA confidence D]